Organism: Lapidilactobacillus dextrinicus LH506, genome GCF_008831385.1 (Bacilli); 4 of 9 orthologous groups of one pathway present.

- FolE, GTP cyclohydrolase I (COG0302; EC 3.5.4.16): LH506_RS03500 (WP_225733091.1, 194 aa)
  GTP + H2O = 7,8-dihydroneopterin 3'-triphosphate + formate + H(+)
- NIF3, GTP cyclohydrolase II (COG0327; EC 3.5.4.16): LH506_RS05100 (WP_057755246.1, 270 aa)
  GTP + H2O = 7,8-dihydroneopterin 3'-triphosphate + formate + H(+)
- FolC, Folylpolyglutamate synthase/Dihydrofolate synthase (COG0285; EC 6.3.2.12;EC 6.3.2.17): LH506_RS01895 (WP_057753959.1, 432 aa)
  7,8-dihydropteroate + L-glutamate + ATP = 7,8-dihydrofolate + ADP + phosphate + H(+); (6S)-5,6,7,8-tetrahydrofolyl-(gamma-L-Glu)(n) + L-glutamate + ATP = (6S)-5,6,7,8-tetrahydrofolyl-(gamma-L-Glu)(n+1) + ADP + phosphate + H(+)
- FolA, Dihydrofolate reductase (COG0262; EC 1.5.1.3): LH506_RS05645 (WP_057754930.1, 163 aa), LH506_RS07910 (WP_057757660.1, 182 aa)
  (6S)-5,6,7,8-tetrahydrofolate + NADP(+) = 7,8-dihydrofolate + NADPH + H(+)
Not found in this genome: FolE2 (COG1469), PhoA (COG1785), FolB (COG1539), FolK (COG0801), FolP (COG0294)

Pathway or system: Folate biosynthesis.
